Iron-sulfur cluster biosynthesis in Pedobacter nyackensis

Class: Cofactor biosynthesis. Proteins placed by automatic annotation (unreviewed entries).

Member: cysteine desulfurase (EC 2.8.1.7). Genes: iscS (SAMN04488101_12328, A0A1W2F7G9)
  (sulfur carrier)-H + L-cysteine = (sulfur carrier)-SH + L-alanine [RHEA:43892]
